Glycolysis / Gluconeogenesis - Candidatus Purcelliella pentastirinorum
KEGG pathway ppet00010
Organism: Candidatus Purcelliella pentastirinorum (Prokaryotes > Bacteria > Enterobacteria > Purcelliella)
The steps and any description are KEGG's general ones. This genome's genes are matched to them by orthology.
Class: Metabolism > Carbohydrate metabolism

Glycolysis is the process of converting glucose into pyruvate and generating small amounts of ATP (energy) and NADH (reducing power). It is a central pathway that produces important precursor metabolites: six-carbon compounds of glucose-6P and fructose-6P and three-carbon compounds of glycerone-P, glyceraldehyde-3P, glycerate-3P, phosphoenolpyruvate, and pyruvate. Acetyl-CoA, another important precursor metabolite, is produced by oxidative decarboxylation of pyruvate. When the enzyme genes of this pathway are examined in completely sequenced genomes, the reaction steps of three-carbon compounds from glycerone-P to pyruvate form a conserved core module, which is found in almost all organisms and which sometimes contains operon structures in bacterial genomes. Gluconeogenesis is a synthesis pathway of glucose from noncarbohydrate precursors. It is essentially a reversal of glycolysis with minor variations of alternative paths.

Glycolysis, core module involving three-carbon compounds (module M00002, complete in this genome)
1. Glycerone phosphate <=> D-Glyceraldehyde 3-phosphate. D-Glyceraldehyde 3-phosphate <=> Glycerone phosphate (R01015, EC 5.3.1.1). Catalysed by triosephosphate isomerase (TIM): C9I82_185.
2. D-Glyceraldehyde 3-phosphate <=> 3-Phospho-D-glyceroyl phosphate. D-Glyceraldehyde 3-phosphate + Orthophosphate + NAD+ <=> 3-Phospho-D-glyceroyl phosphate + NADH + H+ (R01061, EC 1.2.1.12). Catalysed by glyceraldehyde 3-phosphate dehydrogenase (phosphorylating): C9I82_360.
3. 3-Phospho-D-glyceroyl phosphate <=> 3-Phospho-D-glycerate. ATP + 3-Phospho-D-glycerate <=> ADP + 3-Phospho-D-glyceroyl phosphate (R01512, EC 2.7.2.3). Catalysed by phosphoglycerate kinase: C9I82_079.
4. 3-Phospho-D-glycerate <=> 2-Phospho-D-glycerate. 2-Phospho-D-glycerate <=> 3-Phospho-D-glycerate (R01518, EC 5.4.2.11). Catalysed by 2,3-bisphosphoglycerate-dependent phosphoglycerate mutase: C9I82_002.
5. 2-Phospho-D-glycerate <=> Phosphoenolpyruvate. 2-Phospho-D-glycerate <=> Phosphoenolpyruvate + H2O (R00658, EC 4.2.1.11). Catalysed by enolase 1/2/3: C9I82_081.
6. Phosphoenolpyruvate => Pyruvate. ATP + Pyruvate <=> ADP + Phosphoenolpyruvate (R00200, EC 2.7.1.40). Catalysed by pyruvate kinase: C9I82_150.

Pyruvate oxidation, pyruvate => acetyl-CoA (module M00307, complete in this genome)
1. Pyruvate + Thiamin diphosphate => 2-(alpha-Hydroxyethyl)thiamine diphosphate. Pyruvate + Thiamin diphosphate <=> 2-(alpha-Hydroxyethyl)thiamine diphosphate + CO2 (R00014, EC 1.2.4.1). Catalysed by pyruvate dehydrogenase E1 component: C9I82_256.
2. 2-(alpha-Hydroxyethyl)thiamine diphosphate + Enzyme N6-(lipoyl)lysine <=> [Dihydrolipoyllysine-residue acetyltransferase] S-acetyldihydrolipoyllysine + Thiamin diphosphate (R03270, EC 1.2.4.1). Catalysed by pyruvate dehydrogenase E1 component: C9I82_256.
3. [Dihydrolipoyllysine-residue acetyltransferase] S-acetyldihydrolipoyllysine <=> Acetyl-CoA + Enzyme N6-(dihydrolipoyl)lysine. Acetyl-CoA + Enzyme N6-(dihydrolipoyl)lysine <=> CoA + [Dihydrolipoyllysine-residue acetyltransferase] S-acetyldihydrolipoyllysine (R02569, EC 2.3.1.12). Catalysed by pyruvate dehydrogenase E2 component (dihydrolipoyllysine-residue acetyltransferase): C9I82_255.
* Alternative to steps 1-3: Pyruvate => Acetyl-CoA. Pyruvate + CoA + NAD+ <=> Acetyl-CoA + CO2 + NADH + H+ (R00209, EC 1.2.1.104). Catalysed by pyruvate dehydrogenase E1 component: C9I82_256; dihydrolipoyl dehydrogenase: C9I82_254; pyruvate dehydrogenase E2 component (dihydrolipoyllysine-residue acetyltransferase): C9I82_255.
4. Enzyme N6-(dihydrolipoyl)lysine <=> Enzyme N6-(lipoyl)lysine. Enzyme N6-(dihydrolipoyl)lysine + NAD+ <=> Enzyme N6-(lipoyl)lysine + NADH + H+ (R07618, EC 1.8.1.4). Catalysed by dihydrolipoyl dehydrogenase: C9I82_254.

Glycolysis (Embden-Meyerhof pathway), glucose => pyruvate (module M00001, partly present)
1. alpha-D-Glucose => alpha-D-Glucose 6-phosphate. Reaction R01786 or R02189 or R09085. No gene is listed for this step.
2. alpha-D-Glucose 6-phosphate <=> D-Fructose 6-phosphate. Reaction R13199. No gene is listed for this step.
3. D-Fructose 6-phosphate => D-Fructose 1,6-bisphosphate. ATP + D-Fructose 6-phosphate <=> ADP + D-Fructose 1,6-bisphosphate (R00756, EC 2.7.1.11). Catalysed by 6-phosphofructokinase 1: C9I82_384.
4. D-Fructose 1,6-bisphosphate <=> Glycerone phosphate + D-Glyceraldehyde 3-phosphate (R01068, EC 4.1.2.13). Catalysed by fructose-bisphosphate aldolase, class II: C9I82_080.
5. Glycerone phosphate <=> D-Glyceraldehyde 3-phosphate. Reaction R01015 (C9I82_185), as in step 1 of module M00002.
6. D-Glyceraldehyde 3-phosphate <=> 3-Phospho-D-glyceroyl phosphate. Reaction R01061 (C9I82_360), as in step 2 of module M00002.
7. 3-Phospho-D-glyceroyl phosphate <=> 3-Phospho-D-glycerate. Reaction R01512 (C9I82_079), as in step 3 of module M00002.
8. 3-Phospho-D-glycerate <=> 2-Phospho-D-glycerate. Reaction R01518 (C9I82_002), as in step 4 of module M00002.
9. 2-Phospho-D-glycerate <=> Phosphoenolpyruvate. Reaction R00658 (C9I82_081), as in step 5 of module M00002.
10. Phosphoenolpyruvate => Pyruvate. Reaction R00200 (C9I82_150), as in step 6 of module M00002.

Further reactions
* D-Glucose => alpha-D-Glucose 6-phosphate. Protein N(pi)-phospho-L-histidine + D-Glucose <=> Protein histidine + alpha-D-Glucose 6-phosphate (R02738, EC 2.7.1.199). Catalysed by sugar PTS system EIIA component: C9I82_175; glucose PTS system EIICB or EIICBA component: C9I82_147.
* Salicin => Salicin 6-phosphate. Protein N(pi)-phospho-L-histidine + Salicin <=> Protein histidine + Salicin 6-phosphate (R04394, EC 2.7.1.-). Catalysed by sugar PTS system EIIA component: C9I82_175.
* Arbutin => Arbutin 6-phosphate. Protein N(pi)-phospho-L-histidine + Arbutin <=> Protein histidine + Arbutin 6-phosphate (R05132, EC 2.7.1.-). Catalysed by sugar PTS system EIIA component: C9I82_175.

Modules complete in this genome
* Glycolysis, core module involving three-carbon compounds (M00002)
* Pyruvate oxidation, pyruvate => acetyl-CoA (M00307)
